Organism: Microlunatus phosphovorus NM-1. Proteins placed by automatic annotation (unreviewed entries).

Member: assimilatory sulfite reductase (ferredoxin) (EC 1.8.7.1). Genes: MLP_35270 (F5XN91)
  hydrogen sulfide + 6 oxidized [2Fe-2S]-[ferredoxin] + 3 H2O = sulfite + 6 reduced [2Fe-2S]-[ferredoxin] + 7 H(+) [RHEA:23132]

Pathway: nitrate reduction (assimilation) (nitrogen metabolism) in Microlunatus phosphovorus NM-1.
